L-valine degradation in Aliirhizobium cellulosilyticum

Class: Amino-acid degradation. Proteins placed by automatic annotation (unreviewed entries).

Member: 3-hydroxyisobutyrate dehydrogenase (EC 1.1.1.31). Genes: GGE31_001734 (A0A7W6S353)
  3-hydroxy-2-methylpropanoate + NAD(+) = 2-methyl-3-oxopropanoate + NADH + H(+) [RHEA:17681]
